# Mismatch repair - Cupriavidus campinensis
KEGG pathway ccam03430
Organism: Cupriavidus campinensis (Prokaryotes > Bacteria > Betaproteobacteria > Cupriavidus)
The steps and any description are KEGG's general ones. This genome's genes are matched to them by orthology.
Class: Genetic Information Processing > Replication and repair

[Genes]
- mutS (M5D45_05340): DNA mismatch repair protein MutS [K03555]
- M5D45_01320: ATP-dependent helicase [K03657; EC 5.6.2.4]
- M5D45_12175: UvrD-helicase domain-containing protein [K03657; EC 5.6.2.4]
- xseA (M5D45_02925): exodeoxyribonuclease VII large subunit [K03601; EC 3.1.11.6]
- M5D45_12105: exodeoxyribonuclease VII small subunit [K03602; EC 3.1.11.6]
- M5D45_01765: single-stranded DNA-binding protein [K03111]
- dnaE (M5D45_03745): DNA polymerase III subunit alpha [K02337; EC 2.7.7.7]
- dnaN (M5D45_00010): DNA polymerase III subunit beta [K02338; EC 2.7.7.7]
- M5D45_10155: DNA polymerase III subunit gamma/tau [K02343; EC 2.7.7.7]
- holA (M5D45_14225): DNA polymerase III subunit delta [K02340; EC 2.7.7.7]
- M5D45_07315: DNA polymerase III subunit delta' [K02341; EC 2.7.7.7]
- dnaQ (M5D45_10825): DNA polymerase III subunit epsilon [K02342; EC 2.7.7.7]
- M5D45_27040: exonuclease domain-containing protein [K02342; EC 2.7.7.7]
- M5D45_13315: DNA polymerase III subunit chi [K02339; EC 2.7.7.7]
- ligA (M5D45_08625): NAD-dependent DNA ligase LigA [K01972; EC 6.5.1.2]
